Phospholipid biosynthesis in archaeon GW2011 AR20

Genome GCA_000830315.1 (Other_Archaea); 2 of 8 orthologous groups present.

- PgsA, Phosphatidylglycerophosphate synthase (COG0558; EC 2.7.8.5): QT11_C0001G0508 (AJF62650.1, 215 aa)
  a CDP-1,2-diacyl-sn-glycerol + sn-glycerol 3-phosphate = a 1,2-diacyl-sn-glycero-3-phospho-(1'-sn-glycero-3'-phosphate) + CMP + H(+)
- PgpB, Membrane-associated phospholipid phosphatase (COG0671; EC 3.1.3.27): QT11_C0001G0027 (AJF62188.1, 188 aa)
  a 1,2-diacyl-sn-glycero-3-phospho-(1'-sn-glycero-3'-phosphate) + H2O = a 1,2-diacyl-sn-glycero-3-phospho-(1'-sn-glycerol) + phosphate
Not found in this genome: PlsB (COG2937), PlsC (COG0204), CdsA (COG0575), Cls (COG1502), Psd (COG0688), PgpA (COG1267)
